# Fatty acid biosynthesis - Colias croceus (clouded yellow)
KEGG pathway ccrc00061
Organism: Colias croceus (clouded yellow) (Eukaryotes > Animals > Insects > Lepidoptera)
Genes are placed on KEGG's reference pathway by orthology. The organism may not use every step.
Class: Metabolism > Lipid metabolism

## Fatty acid biosynthesis, elongation (module M00083, complete in this genome)
1. Acetyl-[acyl-carrier protein] + Malonyl-[acyl-carrier protein] => Acetoacetyl-[acp]. Acetyl-[acyl-carrier protein] + Malonyl-[acyl-carrier protein] <=> Acetoacetyl-[acp] + CO2 + Acyl-carrier protein (R04355, EC 2.3.1.179, 2.3.1.85). Catalysed by fatty acid synthase, animal type: FASN1 (123694608), 123700013, 123700408, FASN3 (123700596); 3-oxoacyl-[acyl-carrier-protein] synthase II: 123690970.
2. Acetoacetyl-[acp] <=> (3R)-3-Hydroxybutanoyl-[acyl-carrier protein]. (3R)-3-Hydroxybutanoyl-[acyl-carrier protein] + NADP+ <=> Acetoacetyl-[acp] + NADPH + H+ (R04533, EC 2.3.1.85). Catalysed by fatty acid synthase, animal type: FASN1, 123700013, 123700408, FASN3.
3. (3R)-3-Hydroxybutanoyl-[acyl-carrier protein] <=> But-2-enoyl-[acyl-carrier protein]. (3R)-3-Hydroxybutanoyl-[acyl-carrier protein] <=> But-2-enoyl-[acyl-carrier protein] + H2O (R04428, EC 2.3.1.85). Catalysed by fatty acid synthase, animal type: FASN1, 123700013, 123700408, FASN3.
4. But-2-enoyl-[acyl-carrier protein] <=> Butyryl-[acp]. Butyryl-[acp] + NADP+ <=> But-2-enoyl-[acyl-carrier protein] + NADPH + H+ (R04430, EC 2.3.1.85, 1.3.1.-). Catalysed by fatty acid synthase, animal type: FASN1, 123700013, 123700408, FASN3; mitochondrial enoyl-[acyl-carrier protein] reductase / trans-2-enoyl-CoA reductase: 123697864.
5. Butyryl-[acp] + Malonyl-[acyl-carrier protein] => 3-Oxohexanoyl-[acp]. Butyryl-[acp] + Malonyl-[acyl-carrier protein] <=> 3-Oxohexanoyl-[acp] + CO2 + Acyl-carrier protein (R04952, EC 2.3.1.179, 2.3.1.85). Catalysed by fatty acid synthase, animal type: FASN1, 123700013, 123700408, FASN3; 3-oxoacyl-[acyl-carrier-protein] synthase II: 123690970.
6. 3-Oxohexanoyl-[acp] <=> (3R)-3-Hydroxyhexanoyl-[acyl-carrier protein]. (3R)-3-Hydroxyhexanoyl-[acyl-carrier protein] + NADP+ <=> 3-Oxohexanoyl-[acp] + NADPH + H+ (R04953, EC 2.3.1.85). Catalysed by fatty acid synthase, animal type: FASN1, 123700013, 123700408, FASN3.
7. (3R)-3-Hydroxyhexanoyl-[acyl-carrier protein] <=> trans-Hex-2-enoyl-[acp]. (3R)-3-Hydroxyhexanoyl-[acyl-carrier protein] <=> trans-Hex-2-enoyl-[acp] + H2O (R04954, EC 2.3.1.85). Catalysed by fatty acid synthase, animal type: FASN1, 123700013, 123700408, FASN3.
8. trans-Hex-2-enoyl-[acp] <=> Hexanoyl-[acp]. Hexanoyl-[acp] + NADP+ <=> trans-Hex-2-enoyl-[acp] + NADPH + H+ (R04956, EC 2.3.1.85, 1.3.1.-). Catalysed by fatty acid synthase, animal type: FASN1, 123700013, 123700408, FASN3; mitochondrial enoyl-[acyl-carrier protein] reductase / trans-2-enoyl-CoA reductase: 123697864.
9. Hexanoyl-[acp] + Malonyl-[acyl-carrier protein] => 3-Oxooctanoyl-[acp]. Hexanoyl-[acp] + Malonyl-[acyl-carrier protein] <=> 3-Oxooctanoyl-[acp] + CO2 + Acyl-carrier protein (R04957, EC 2.3.1.179, 2.3.1.85). Catalysed by fatty acid synthase, animal type: FASN1, 123700013, 123700408, FASN3; 3-oxoacyl-[acyl-carrier-protein] synthase II: 123690970.
10. 3-Oxooctanoyl-[acp] <=> (3R)-3-Hydroxyoctanoyl-[acyl-carrier protein]. (3R)-3-Hydroxyoctanoyl-[acyl-carrier protein] + NADP+ <=> 3-Oxooctanoyl-[acp] + NADPH + H+ (R04536, EC 2.3.1.85). Catalysed by fatty acid synthase, animal type: FASN1, 123700013, 123700408, FASN3.
11. (3R)-3-Hydroxyoctanoyl-[acyl-carrier protein] <=> trans-Oct-2-enoyl-[acp]. (3R)-3-Hydroxyoctanoyl-[acyl-carrier protein] <=> trans-Oct-2-enoyl-[acp] + H2O (R04537, EC 2.3.1.85). Catalysed by fatty acid synthase, animal type: FASN1, 123700013, 123700408, FASN3.
12. trans-Oct-2-enoyl-[acp] <=> Octanoyl-[acp]. Octanoyl-[acp] + NADP+ <=> trans-Oct-2-enoyl-[acp] + NADPH + H+ (R04959, EC 2.3.1.85, 1.3.1.-). Catalysed by fatty acid synthase, animal type: FASN1, 123700013, 123700408, FASN3; mitochondrial enoyl-[acyl-carrier protein] reductase / trans-2-enoyl-CoA reductase: 123697864.
13. Octanoyl-[acp] + Malonyl-[acyl-carrier protein] => 3-Oxodecanoyl-[acp]. Octanoyl-[acp] + Malonyl-[acyl-carrier protein] <=> 3-Oxodecanoyl-[acp] + CO2 + Acyl-carrier protein (R04960, EC 2.3.1.179, 2.3.1.85). Catalysed by fatty acid synthase, animal type: FASN1, 123700013, 123700408, FASN3; 3-oxoacyl-[acyl-carrier-protein] synthase II: 123690970.
14. 3-Oxodecanoyl-[acp] <=> (3R)-3-Hydroxydecanoyl-[acyl-carrier protein]. (3R)-3-Hydroxydecanoyl-[acyl-carrier protein] + NADP+ <=> 3-Oxodecanoyl-[acp] + NADPH (R04534, EC 2.3.1.85). Catalysed by fatty acid synthase, animal type: FASN1, 123700013, 123700408, FASN3.
15. (3R)-3-Hydroxydecanoyl-[acyl-carrier protein] <=> trans-Dec-2-enoyl-[acp]. (3R)-3-Hydroxydecanoyl-[acyl-carrier protein] <=> trans-Dec-2-enoyl-[acp] + H2O (R04535, EC 2.3.1.85). Catalysed by fatty acid synthase, animal type: FASN1, 123700013, 123700408, FASN3.
16. trans-Dec-2-enoyl-[acp] <=> Decanoyl-[acp]. Decanoyl-[acp] + NADP+ <=> trans-Dec-2-enoyl-[acp] + NADPH + H+ (R04962, EC 2.3.1.85, 1.3.1.-). Catalysed by fatty acid synthase, animal type: FASN1, 123700013, 123700408, FASN3; mitochondrial enoyl-[acyl-carrier protein] reductase / trans-2-enoyl-CoA reductase: 123697864.
17. Decanoyl-[acp] + Malonyl-[acyl-carrier protein] => 3-Oxododecanoyl-[acp]. Decanoyl-[acp] + Malonyl-[acyl-carrier protein] <=> 3-Oxododecanoyl-[acp] + CO2 + Acyl-carrier protein (R04963, EC 2.3.1.179, 2.3.1.85). Catalysed by fatty acid synthase, animal type: FASN1, 123700013, 123700408, FASN3; 3-oxoacyl-[acyl-carrier-protein] synthase II: 123690970.
18. 3-Oxododecanoyl-[acp] <=> (3R)-3-Hydroxydodecanoyl-[acyl-carrier protein]. (3R)-3-Hydroxydodecanoyl-[acyl-carrier protein] + NADP+ <=> 3-Oxododecanoyl-[acp] + NADPH + H+ (R04964, EC 2.3.1.85). Catalysed by fatty acid synthase, animal type: FASN1, 123700013, 123700408, FASN3.
19. (3R)-3-Hydroxydodecanoyl-[acyl-carrier protein] <=> trans-Dodec-2-enoyl-[acp]. (3R)-3-Hydroxydodecanoyl-[acyl-carrier protein] <=> trans-Dodec-2-enoyl-[acp] + H2O (R04965, EC 2.3.1.85). Catalysed by fatty acid synthase, animal type: FASN1, 123700013, 123700408, FASN3.
20. trans-Dodec-2-enoyl-[acp] <=> Dodecanoyl-[acyl-carrier protein]. Dodecanoyl-[acyl-carrier protein] + NADP+ <=> trans-Dodec-2-enoyl-[acp] + NADPH + H+ (R04725, EC 2.3.1.85, 1.3.1.-). Catalysed by fatty acid synthase, animal type: FASN1, 123700013, 123700408, FASN3; mitochondrial enoyl-[acyl-carrier protein] reductase / trans-2-enoyl-CoA reductase: 123697864.
21. Dodecanoyl-[acyl-carrier protein] + Malonyl-[acyl-carrier protein] => 3-Oxotetradecanoyl-[acp]. Dodecanoyl-[acyl-carrier protein] + Malonyl-[acyl-carrier protein] <=> 3-Oxotetradecanoyl-[acp] + CO2 + Acyl-carrier protein (R04726, EC 2.3.1.179, 2.3.1.85). Catalysed by fatty acid synthase, animal type: FASN1, 123700013, 123700408, FASN3; 3-oxoacyl-[acyl-carrier-protein] synthase II: 123690970.
22. 3-Oxotetradecanoyl-[acp] <=> (3R)-3-Hydroxytetradecanoyl-[acyl-carrier protein]. (3R)-3-Hydroxytetradecanoyl-[acyl-carrier protein] + NADP+ <=> 3-Oxotetradecanoyl-[acp] + NADPH + H+ (R04566, EC 2.3.1.85). Catalysed by fatty acid synthase, animal type: FASN1, 123700013, 123700408, FASN3.
23. (3R)-3-Hydroxytetradecanoyl-[acyl-carrier protein] <=> trans-Tetradec-2-enoyl-[acp]. (3R)-3-Hydroxytetradecanoyl-[acyl-carrier protein] <=> trans-Tetradec-2-enoyl-[acp] + H2O (R04568, EC 2.3.1.85). Catalysed by fatty acid synthase, animal type: FASN1, 123700013, 123700408, FASN3.
24. trans-Tetradec-2-enoyl-[acp] <=> Tetradecanoyl-[acp]. Tetradecanoyl-[acp] + NADP+ <=> trans-Tetradec-2-enoyl-[acp] + NADPH + H+ (R04967, EC 2.3.1.85, 1.3.1.-). Catalysed by fatty acid synthase, animal type: FASN1, 123700013, 123700408, FASN3; mitochondrial enoyl-[acyl-carrier protein] reductase / trans-2-enoyl-CoA reductase: 123697864.
25. Tetradecanoyl-[acp] + Malonyl-[acyl-carrier protein] => 3-Oxohexadecanoyl-[acp]. Tetradecanoyl-[acp] + Malonyl-[acyl-carrier protein] <=> 3-Oxohexadecanoyl-[acp] + CO2 + Acyl-carrier protein (R04968, EC 2.3.1.179, 2.3.1.85). Catalysed by fatty acid synthase, animal type: FASN1, 123700013, 123700408, FASN3; 3-oxoacyl-[acyl-carrier-protein] synthase II: 123690970.
26. 3-Oxohexadecanoyl-[acp] <=> (3R)-3-Hydroxypalmitoyl-[acyl-carrier protein]. (3R)-3-Hydroxypalmitoyl-[acyl-carrier protein] + NADP+ <=> 3-Oxohexadecanoyl-[acp] + NADPH + H+ (R04543, EC 2.3.1.85). Catalysed by fatty acid synthase, animal type: FASN1, 123700013, 123700408, FASN3.
27. (3R)-3-Hydroxypalmitoyl-[acyl-carrier protein] <=> trans-Hexadec-2-enoyl-[acp]. (3R)-3-Hydroxypalmitoyl-[acyl-carrier protein] <=> trans-Hexadec-2-enoyl-[acp] + H2O (R04544, EC 2.3.1.85). Catalysed by fatty acid synthase, animal type: FASN1, 123700013, 123700408, FASN3.
28. trans-Hexadec-2-enoyl-[acp] <=> Hexadecanoyl-[acp]. Hexadecanoyl-[acp] + NADP+ <=> trans-Hexadec-2-enoyl-[acp] + NADPH + H+ (R04970, EC 2.3.1.85, 1.3.1.-). Catalysed by fatty acid synthase, animal type: FASN1, 123700013, 123700408, FASN3; mitochondrial enoyl-[acyl-carrier protein] reductase / trans-2-enoyl-CoA reductase: 123697864.

## Fatty acid biosynthesis, initiation (module M00082, complete in this genome)
1. Acetyl-CoA <=> Malonyl-CoA. ATP + Acetyl-CoA + HCO3- <=> ADP + Orthophosphate + Malonyl-CoA (R00742, EC 6.4.1.2). Catalysed by acetyl-CoA carboxylase / biotin carboxylase 1: ACC (123704297).
2. Malonyl-CoA => Malonyl-[acyl-carrier protein]. Malonyl-CoA + Acyl-carrier protein <=> CoA + Malonyl-[acyl-carrier protein] (R01626, EC 2.3.1.39, 2.3.1.85). Catalysed by [acyl-carrier-protein] S-malonyltransferase: beg (123702322); fatty acid synthase, animal type: FASN1, 123700013, 123700408, FASN3.
3. From the substrate of step 1: Acetyl-CoA => Acetyl-[acyl-carrier protein]. Acetyl-CoA + Acyl-carrier protein <=> CoA + Acetyl-[acyl-carrier protein] (R01624, EC 2.3.1.85). Catalysed by fatty acid synthase, animal type: FASN1, 123700013, 123700408, FASN3.
4. Acetyl-[acyl-carrier protein] + Malonyl-[acyl-carrier protein] => Acetoacetyl-[acp]. Reaction R04355 (FASN1, 123700013, 123700408, FASN3, 123690970), as in step 1 of module M00083.

## Further reactions
* Hexadecanoic acid => Palmitoyl-CoA. ATP + Hexadecanoic acid + CoA <=> AMP + Palmitoyl-CoA + Diphosphate (R01280, EC 6.2.1.3). Catalysed by long-chain-fatty-acid---CoA ligase: 123697737, Acsl (123706345); long-chain-fatty-acid---CoA ligase: 123693597.
* Acyl-[acyl-carrier protein] + Malonyl-[acyl-carrier protein] => 3-Oxoacyl-[acyl-carrier protein]. Acyl-[acyl-carrier protein] + Malonyl-[acyl-carrier protein] <=> 3-Oxoacyl-[acyl-carrier protein] + CO2 + Acyl-carrier protein (R02768, EC 2.3.1.179). Catalysed by 3-oxoacyl-[acyl-carrier-protein] synthase II: 123690970.
* trans-2,3-Dehydroacyl-[acyl-carrier protein] <=> Acyl-[acyl-carrier protein]. Acyl-[acyl-carrier protein] + NADP+ <=> trans-2,3-Dehydroacyl-[acyl-carrier protein] + NADPH + H+ (R01404, EC 1.3.1.-). Catalysed by fatty acid synthase, animal type: FASN1, 123700013, 123700408, FASN3; mitochondrial enoyl-[acyl-carrier protein] reductase / trans-2-enoyl-CoA reductase: 123697864.
* Hexadecanoyl-[acp] + Malonyl-[acyl-carrier protein] => 3-Oxostearoyl-[acp]. Hexadecanoyl-[acp] + Malonyl-[acyl-carrier protein] <=> 3-Oxostearoyl-[acp] + Acyl-carrier protein + CO2 (R07762, EC 2.3.1.179). Catalysed by 3-oxoacyl-[acyl-carrier-protein] synthase II: 123690970.
* Tetradecanoyl-[acp] => Tetradecanoic acid. Tetradecanoyl-[acp] + H2O <=> Acyl-carrier protein + Tetradecanoic acid (R08159, EC 3.1.2.14). Catalysed by fatty acid synthase, animal type: FASN1, 123700013, 123700408, FASN3.
* Hexadecanoyl-[acp] => Hexadecanoic acid. Hexadecanoyl-[acp] + H2O <=> Acyl-carrier protein + Hexadecanoic acid (R01706, EC 2.3.1.85). Catalysed by fatty acid synthase, animal type: FASN1, 123700013, 123700408, FASN3.
* Malonyl-CoA + Acetyl-CoA => Long-chain fatty acid. Acetyl-CoA + n Malonyl-CoA + 2n NADPH + 2n H+ <=> Long-chain fatty acid + n CO2 + 2n NADP+ + (n+1) CoA + n H2O (R05188, EC 2.3.1.85). Catalysed by fatty acid synthase, animal type: FASN1, 123700013, 123700408, FASN3.
* Long-chain fatty acid => Long-chain acyl-CoA. ATP + Long-chain fatty acid + CoA <=> AMP + Diphosphate + Long-chain acyl-CoA (R00390, EC 6.2.1.3). Catalysed by long-chain-fatty-acid---CoA ligase: 123697737, Acsl; long-chain-fatty-acid---CoA ligase: 123693597.
* Malonate => Malonyl-CoA. ATP + Malonate + CoA <=> AMP + Diphosphate + Malonyl-CoA (R12300, EC 6.2.1.76, 6.2.1.-). Catalysed by malonyl-CoA/methylmalonyl-CoA synthetase: Acsf3 (123701869).

## Other genes on the map
* ND-ACP (123696379): acyl carrier protein, mitochondrial isoform X1 [K03955]
* 123703650: estradiol 17-beta-dehydrogenase 8 [K13370; EC 1.1.1.62, 1.1.1.239]

## Modules complete in this genome
* beta-Oxidation, acyl-CoA synthesis (M00086)
* Fatty acid biosynthesis, initiation (M00082)
* Fatty acid biosynthesis, elongation (M00083)
